A KEGG organism pathway
Organism: Williamsia herbipolensis (Prokaryotes > Bacteria > Actinomycetota > Williamsia)
Derived from the reference map by orthology, which does not show that the pathway is active here.

Reaction sequence 1 (genes listed for only part of it):
1. Tetrahydrofolate <=> 5,10-Methylenetetrahydrofolate. 5,10-Methylenetetrahydrofolate + Glycine + H2O <=> Tetrahydrofolate + L-Serine (R00945, EC 2.1.2.1). Catalysed by glycine hydroxymethyltransferase: OG579_20795.
2. 5,10-Methylenetetrahydrofolate <=> 5,10-Methenyltetrahydrofolate. 5,10-Methylenetetrahydrofolate + NADP+ <=> 5,10-Methenyltetrahydrofolate + NADPH (R01220, EC 1.5.1.5). Catalysed by methylenetetrahydrofolate dehydrogenase (NADP+) / methenyltetrahydrofolate cyclohydrolase: OG579_21125.
3. 5,10-Methenyltetrahydrofolate <=> 10-Formyltetrahydrofolate. 5,10-Methenyltetrahydrofolate + H2O <=> 10-Formyltetrahydrofolate + H+ (R01655, EC 3.5.4.9). Catalysed by methylenetetrahydrofolate dehydrogenase (NADP+) / methenyltetrahydrofolate cyclohydrolase: OG579_21125.
4. 10-Formyltetrahydrofolate <=> Tetrahydrofolate. Reaction R00943. No gene is listed for this step.

Further reactions:
* 5-Methyltetrahydrofolate <=> Tetrahydrofolate. 5-Methyltetrahydrofolate + L-Homocysteine <=> Tetrahydrofolate + L-Methionine (R00946, EC 2.1.1.13). Catalysed by 5-methyltetrahydrofolate--homocysteine methyltransferase: metH (OG579_02365).
* Tetrahydrofolate <=> 5,10-Methylenetetrahydrofolate. [Protein]-S8-aminomethyldihydrolipoyllysine + Tetrahydrofolate <=> Dihydrolipoylprotein + 5,10-Methylenetetrahydrofolate + Ammonia (R04125, EC 2.1.2.10). Catalysed by glycine cleavage system T protein (aminomethyltransferase): gcvT (OG579_04570).
* 5,10-Methylenetetrahydrofolate <=> Dihydrofolate. dUMP + 5,10-Methylenetetrahydrofolate <=> Dihydrofolate + dTMP (R02101, EC 2.1.1.45). Catalysed by thymidylate synthase: OG579_01070.
* Dihydrofolate <=> Tetrahydrofolate. Tetrahydrofolate + NAD+ <=> Dihydrofolate + NADH + H+ (R00936, EC 1.5.1.3). Catalysed by dihydrofolate reductase: OG579_01075.
* Dihydrofolate <=> Tetrahydrofolate. Tetrahydrofolate + NADP+ <=> Dihydrofolate + NADPH + H+ (R00939, EC 1.5.1.3). Catalysed by dihydrofolate reductase: OG579_01075.
* 5,10-Methylenetetrahydrofolate <=> Tetrahydrofolate. 5,10-Methylenetetrahydrofolate + dUMP + NADPH + H+ <=> Tetrahydrofolate + dTMP + NADP+ (R06613, EC 2.1.1.148). Catalysed by thymidylate synthase (FAD): thyX (OG579_01085).
* 5,10-Methylenetetrahydrofolate => 5-Methyltetrahydrofolate. 5-Methyltetrahydrofolate + NAD+ <=> 5,10-Methylenetetrahydrofolate + NADH + H+ (R07168, EC 1.5.1.54). Catalysed by methylenetetrahydrofolate reductase (NADH): metF (OG579_04355).
* 5,10-Methenyltetrahydrofolate => Folinic acid. Folinic acid <=> 5,10-Methenyltetrahydrofolate + H2O (R02300, EC 2.1.2.10). Catalysed by glycine cleavage system T protein (aminomethyltransferase): gcvT.
* Folinic acid => 5,10-Methenyltetrahydrofolate. ATP + Folinic acid + H+ <=> ADP + Orthophosphate + 5,10-Methenyltetrahydrofolate (R02301, EC 6.3.3.2). Catalysed by 5-formyltetrahydrofolate cyclo-ligase: OG579_19980.
* 5,10-Methenyltetrahydrofolate => Tetrahydrofolate. 5'-Phosphoribosylglycinamide + 5,10-Methenyltetrahydrofolate + H2O <=> 5'-Phosphoribosyl-N-formylglycinamide + Tetrahydrofolate (R04326, EC 2.1.2.2). Catalysed by phosphoribosylglycinamide formyltransferase 1: purN (OG579_19665).
* 10-Formyltetrahydrofolate => Tetrahydrofolate. L-Methionyl-tRNA + 10-Formyltetrahydrofolate <=> Tetrahydrofolate + N-Formylmethionyl-tRNA (R03940, EC 2.1.2.9). Catalysed by methionyl-tRNA formyltransferase: fmt (OG579_01880).
* 10-Formyltetrahydrofolate <=> Tetrahydrofolate. 10-Formyltetrahydrofolate + 5'-Phosphoribosylglycinamide <=> Tetrahydrofolate + 5'-Phosphoribosyl-N-formylglycinamide (R04325, EC 2.1.2.2). Catalysed by phosphoribosylglycinamide formyltransferase 1: purN.
* 10-Formyltetrahydrofolate <=> Tetrahydrofolate. 10-Formyltetrahydrofolate + 1-(5'-Phosphoribosyl)-5-amino-4-imidazolecarboxamide <=> Tetrahydrofolate + 1-(5'-Phosphoribosyl)-5-formamido-4-imidazolecarboxamide (R04560, EC 2.1.2.3). Catalysed by phosphoribosylaminoimidazolecarboxamide formyltransferase / IMP cyclohydrolase: purH (OG579_19670).
* Folate => Tetrahydrofolate. Tetrahydrofolate + 2 NAD+ <=> Folate + 2 NADH + 2 H+ (R00937, EC 1.5.1.3). Catalysed by dihydrofolate reductase: OG579_01075.
* Folate => Tetrahydrofolate. Tetrahydrofolate + 2 NADP+ <=> Folate + 2 NADPH + 2 H+ (R00940, EC 1.5.1.3). Catalysed by dihydrofolate reductase: OG579_01075.
* Folate <=> Dihydrofolate. Dihydrofolate + NAD+ <=> Folate + NADH + H+ (R02235, EC 1.5.1.3). Catalysed by dihydrofolate reductase: OG579_01075.
* Folate <=> Dihydrofolate. Dihydrofolate + NADP+ <=> Folate + NADPH + H+ (R02236, EC 1.5.1.3). Catalysed by dihydrofolate reductase: OG579_01075.

The pathway described above: One carbon pool by folate - Williamsia herbipolensis
KEGG pathway whr00670
Class: Metabolism > Metabolism of cofactors and vitamins

Modules complete in this genome:
* Tetrahydrofolate biosynthesis, GTP => THF (M00126)
* Betaine biosynthesis, choline => betaine (M00555)
* Glycine cleavage system (M00621)
